Glycolysis in Geodermatophilus siccatus

Class: Carbohydrate degradation. Proteins placed by automatic annotation (unreviewed entries).

Sub-pathway: D-glyceraldehyde 3-phosphate and glycerone phosphate from D-glucose
Step 2 of 4: glucose-6-phosphate isomerase (EC 5.3.1.9). Genes: pgi (SAMN05660642_02137, A0A1G9RYS4)
  alpha-D-glucose 6-phosphate = beta-D-fructose 6-phosphate [RHEA:11816]
Step 3 of 4: diphosphate--fructose-6-phosphate 1-phosphotransferase (EC 2.7.1.90). Genes: pfp (SAMN05660642_02877, A0A1G9UNX8)
  beta-D-fructose 6-phosphate + diphosphate = beta-D-fructose 1,6-bisphosphate + phosphate + H(+) [RHEA:13613]
Step 3 of 4: 6-phosphofructokinase (EC 2.7.1.11). Genes: pfkA (SAMN05660642_03514, A0A1G9WSD1), pfkA (SAMN05660642_03834, A0A1G9Y003)
  beta-D-fructose 6-phosphate + ATP = beta-D-fructose 1,6-bisphosphate + ADP + H(+) [RHEA:16109]
Step 4 of 4: fructose-bisphosphate aldolase (EC 4.1.2.13). Genes: SAMN05660642_03773 (A0A1G9XPD4)
  beta-D-fructose 1,6-bisphosphate = D-glyceraldehyde 3-phosphate + dihydroxyacetone phosphate [RHEA:14729]

Sub-pathway: D-glyceraldehyde 3-phosphate from glycerone phosphate
Step 1 of 1: triose-phosphate isomerase (EC 5.3.1.1). Genes: tpiA (SAMN05660642_02003, A0A1G9RNV0)
  D-glyceraldehyde 3-phosphate = dihydroxyacetone phosphate [RHEA:18585]

Sub-pathway: pyruvate from D-glyceraldehyde 3-phosphate
Step 2 of 5: phosphoglycerate kinase (EC 2.7.2.3). Genes: pgk (SAMN05660642_02002, A0A1G9RNR5)
  (2R)-3-phosphoglycerate + ATP = (2R)-3-phospho-glyceroyl phosphate + ADP [RHEA:14801]
Step 3 of 5: phosphoglycerate mutase (2,3-diphosphoglycerate-dependent) (EC 5.4.2.11); phosphoglycerate mutase (2,3-diphosphoglycerate-independent) (EC 5.4.2.12). Genes: gpmA (SAMN05660642_04671, A0A1H0AV00)
  (2R)-2-phosphoglycerate = (2R)-3-phosphoglycerate [RHEA:15901]
Step 4 of 5: phosphopyruvate hydratase (EC 4.2.1.11). Genes: eno (SAMN05660642_04329, A0A1G9ZMA3)
  (2R)-2-phosphoglycerate = phosphoenolpyruvate + H2O [RHEA:10164]
Step 5 of 5: pyruvate kinase (EC 2.7.1.40). Genes: SAMN05660642_02363 (A0A1G9ST73)
  pyruvate + ATP = phosphoenolpyruvate + ADP + H(+) [RHEA:18157]
